Pantothenate and CoA biosynthesis in Corynebacterium mucifaciens
Subsystem of 57171.3 (emmamglass/ProbioticsAndWomensHealth), a genome-scale metabolic model of Corynebacterium mucifaciens. It holds 13 reactions and 10 genes.
The model file names no subsystems; reactions are grouped by the subsystem or pathway that their identifiers have in BiGG, VMH, KEGG or MetaCyc, so a group may be only a fragment of its pathway.
Gene identifiers with a prefix, such as cgv:CGLAU_02720, appear to be sequence matches in KEGG and can belong to other species.

1. CoA:apo-[acyl-carrier-protein] pantetheinephosphotransferase, EC 2.7.8.-, 2.7.8.7
   apo-ACP + CoA <=> Adenosine 3-5-bisphosphate + ACP  (cytosol)
   Genes: cgv:CGLAU_02720

2. Acetolactate Synthase, EC 2.2.1.6
   2 Pyruvate + H+ => ALCTT + CO2  (cytosol)
   Genes: cuv:CUREI_05320 or cuv:CUREI_05325

3. 2,3-Dihydroxy-3-Methylbutanoate:Nadp+ Oxidoreductase (Isomerizing), EC 1.1.1.86
   NADPH + H+ + ALCTT <=> NADP + 2,3-Dihydroxy-isovalerate  (cytosol)
   Genes: cuv:CUREI_05330

4. 2,3-Dihydroxy-3-methylbutanoate hydro-lyase, EC 4.2.1.9
   2,3-Dihydroxy-isovalerate => H2O + 3-Methyl-2-oxobutanoate  (cytosol)
   Genes: cuv:CUREI_05310

5. 3-CH3-2-OXOBUTANOATE-OH-CH3-XFER-RXN, EC 2.1.2.11
   3-Methyl-2-oxobutanoate + H2O + 5-10-Methylenetetrahydrofolate <=> 2-Dehydropantoate + Tetrahydrofolate  (cytosol)
   Genes: cii:CIMIT_10590

6. ATP:pantothenate 4'-phosphotransferase, EC 2.7.1.33, 2.7.1.34
   Pantetheine + ATP <=> Phosphopantetheine + ADP + H+  (cytosol)
   Genes: cuv:CUREI_04200

7. Pantetheine-Phosphate Adenylyltransferase, EC 2.7.7.3
   ATP + Phosphopantetheine => Dephospho-CoA + PPi  (cytosol)
   Genes: cuv:CUREI_05535

8. Dephospho-Coa Kinase, EC 2.7.1.24
   ATP + Dephospho-CoA => ADP + CoA + H+  (cytosol)
   Genes: cuv:CUREI_05645

9. ATP:pantothenate 4'-phosphotransferase, EC 2.7.1.33
   N-Pantothenoylcysteine + ATP <=> ADP + H+ + (R)-4'-Phosphopantothenoyl-L-cysteine  (cytosol)
   Genes: cuv:CUREI_04200

10. N-[(R)-4'-Phosphopantothenoyl]-L-cysteine carboxy-lyase, EC 4.1.1.36
   (R)-4'-Phosphopantothenoyl-L-cysteine + H+ => Phosphopantetheine + CO2  (cytosol)
   Genes: cuv:CUREI_06540

11. ATP:pantothenate 4-phosphotransferase
   PAN [extracellular] + H2O [cytosol] + ATP [cytosol] => ADP [cytosol] + Phosphate [cytosol] + H+ [cytosol] + PAN [cytosol]

12. ATP:pantothenate 4'-phosphotransferase, EC 2.7.1.33
   PAN + ATP <=> ADP + H+ + 4-phosphopantothenate  (cytosol)
   Genes: cuv:CUREI_04200

13. (R)-4'-Phosphopantothenate:L-Cysteine Ligase, EC 6.3.2.5
   4-phosphopantothenate + CTP + L-Cysteine => PPi + CMP + 2 H+ + (R)-4'-Phosphopantothenoyl-L-cysteine  (cytosol)
   Genes: cuv:CUREI_06540